Tryptophan biosynthesis

Organism: Cyanidioschyzon merolae
Source: Plant Reactome R-CME-1119494; GO: L-tryptophan biosynthetic process (GO:0000162)

Inferred computationally, by protein orthology, from the curated rice pathway; names of forms and residue numbers follow that pathway's proteins.

Parent pathway: Amino acid biosynthesis

Steps in order:

Reaction 1: indole-3-glycerol-phosphate synthase
Reaction: 1-(o-carboxyphenylamino)-1'-deoxyribulose-5'-phosphate -> CO2 + H2O + indole-3-glycerol-phosphate
Compartment: chloroplast
Catalysed by: CYME_CMJ081C, indole-3-glycerol-phosphate synthase activity (EC 4.1.1.48)
Where:
  1-(o-carboxyphenylamino)-1'-deoxyribulose-5'-phosphate = 1-(2-carboxyphenylamino)-1-deoxy-D-ribulose 5-phosphate
  indole-3-glycerol-phosphate = 1-C-(indol-3-yl)glycerol 3-phosphate
Leads to: step 2

Reaction 2: Indole-3-glycerol-phosphate lyase
Reaction: indole-3-glycerol-phosphate -> D-glyceraldehyde-3-phosphate + indole
Compartment: chloroplast
Catalysed by: tryptophan synthase, indole-3-glycerol-phosphate lyase activity (EC 4.1.2.8)
Where:
  D-glyceraldehyde-3-phosphate = glyceraldehyde 3-phosphate
  indole = 1H-indole
  tryptophan synthase = complex of trpA, CYME_CMJ191C
Leads to: step 3

Reaction 3: Tryptophan synthase
Reaction: L-Ser + indole -> H2O + L-Trp
Compartment: chloroplast
Catalysed by: tryptophan synthase, tryptophan synthase activity (EC 4.2.1.20)
Where:
  L-Ser = L-serine zwitterion
  L-Trp = L-tryptophan zwitterion

Reaction 4: Anthranilate synthase
Reaction: L-Gln + chorismate -> L-Glu + PYR + anthranilate
Compartment: chloroplast
Catalysed by: anthranilate synthase, anthranilate synthase activity (EC 4.1.3.27)
Where:
  L-Gln = L-glutamine zwitterion
  chorismate = chorismic acid
  L-Glu = L-glutamate(1-)
  PYR = pyruvate
  anthranilate = anthranilic acid
  anthranilate synthase = complex of CYME_CMN228C, trpG
Leads to: step 5

Reaction 5: Anthranilate phosphoribosyltransferase
Reaction: PRPP + anthranilate -> N-(5'-phosphoribosyl)-anthranilate + PPi
Compartment: chloroplast
Catalysed by: CYME_CMC098C, anthranilate phosphoribosyltransferase activity (EC 2.4.2.18)
Where:
  PRPP = 5-O-phosphono-alpha-D-ribofuranosyl diphosphate
  N-(5'-phosphoribosyl)-anthranilate = N-(5-phospho-beta-D-ribosyl)anthranilic acid

Participating genes (6): CYME_CMC098C, CYME_CMJ081C, CYME_CMJ191C, CYME_CMN228C, trpA, trpG